Organism: Silvibacterium bohemicum. Proteins placed by automatic annotation (unreviewed entries).

Sub-pathway: L-leucine from 3-methyl-2-oxobutanoate
Step 2 of 4: 3-isopropylmalate dehydratase (EC 4.2.1.33). Genes: leuD (HNQ77_000131, A0A841JLV2), leuC (HNQ77_000132, A0A841JW31)
  (2R,3S)-3-isopropylmalate = (2S)-2-isopropylmalate [RHEA:32287]
Step 3 of 4: 3-isopropylmalate dehydrogenase (EC 1.1.1.85). Genes: leuB (HNQ77_000133, A0A841JP40)
  (2R,3S)-3-isopropylmalate + NAD(+) = 4-methyl-2-oxopentanoate + CO2 + NADH [RHEA:32271]
Step 4 of 4: branched-chain-amino-acid transaminase (EC 2.6.1.42). Genes: ilvE (HNQ77_004970, A0A841K1V9)
  L-leucine + 2-oxoglutarate = 4-methyl-2-oxopentanoate + L-glutamate [RHEA:18321]
  L-valine + 2-oxoglutarate = 3-methyl-2-oxobutanoate + L-glutamate [RHEA:24813]
  L-isoleucine + 2-oxoglutarate = (S)-3-methyl-2-oxopentanoate + L-glutamate [RHEA:24801]

Pathway: L-leucine biosynthesis (amino-acid biosynthesis) in Silvibacterium bohemicum.
